Clusters of the STRING functional association network
Organism: Selaginella moellendorffii
Each line gives the genes, then the name.

GSL3-1, D8QVW1_SELML, Gsl1, Gsl3-2, D8RRH0_SELML, Gsl4-1, D8RXC9_SELML, D8S107_SELML, Gsl4-2, D8S3W8_SELML, Gsl2, D8SA38_SELML, D8SPY8_SELML, D8SW73_SELML, Gsl7-1, Gsl5, Gsl6, Gsl7-2, D8TGG6_SELML -> Glycosyl transferase, family 48, and SPXM, SPX domain
GSL3-1, Gsl1, Gsl3-2, Gsl4-1, D8S107_SELML, Gsl4-2, D8S3W8_SELML, Gsl2, D8SPY8_SELML, Gsl7-1, Gsl5, Gsl6, Gsl7-2 -> 1,3-beta-glucan synthase subunit FKS1
Gsl4-1, Gsl4-2, D8S3W8_SELML, Gsl7-1, Gsl5, Gsl6 -> 1,3-beta-glucan synthase subunit FKS1
GSL3-1, Gsl1, Gsl3-2, D8S107_SELML, Gsl2 -> 1,3-beta-glucan synthase subunit FKS1
D8QXX9_SELML, D8RC57_SELML, D8RRX6_SELML, GT34B2-1, GT34B3-1, D8SM35_SELML, GT34B2-2, D8T306_SELML, GT34B5-1, D8T504_SELML, GT34B1-2, D8TCB8_SELML -> DCD is a plant specific domain in proteins involved in development and programmed cell death. The domain is shared by several proteins in the Arabidopsis and the rice genomes, which otherwise show a different protein architecture. Biological studies ..., and Glycosyltransferase 34
D8QXX9_SELML, GT34B3-1, GT34B5-1, D8T504_SELML, GT34B1-2, D8TCB8_SELML -> Glycosyltransferase 34, and DCD is a plant specific domain in proteins involved in development and programmed cell death. The domain is shared by several proteins in the Arabidopsis and the rice genomes, which otherwise show a different protein architecture. Biological studies ...
D8RC57_SELML, D8RRX6_SELML, GT34B2-1, D8SM35_SELML, GT34B2-2, D8T306_SELML -> DCD is a plant specific domain in proteins involved in development and programmed cell death. The domain is shared by several proteins in the Arabidopsis and the rice genomes, which otherwise show a different protein architecture. Biological studies ..., and Glycosyltransferase 34
D8QRQ7_SELML, D8QTZ2_SELML, D8QUC5_SELML, D8QUN1_SELML, D8QUV2_SELML, D8QWT0_SELML, D8QYP1_SELML, D8R3H5_SELML, D8R8Z6_SELML, D8RBJ3_SELML, D8RJW5_SELML, D8RKW9_SELML, D8RTE0_SELML, D8RWR6_SELML, D8S1N9_SELML, D8S2X4_SELML, D8S6G8_SELML, D8S8B5_SELML, D8S8S4_SELML, D8SI62_SELML, D8SQ29_SELML, D8SQI1_SELML, D8SRM1_SELML, D8SSX5_SELML, D8SUB6_SELML, D8T0D2_SELML, D8T7H8_SELML, D8TD66_SELML -> Mixed, incl. Protein ENHANCED DISEASE RESISTANCE 2, C-terminal, and Programmed cell death protein 4
D8QTZ2_SELML, D8QUC5_SELML, D8QUN1_SELML, D8QUV2_SELML, D8QWT0_SELML, D8R3H5_SELML, D8RJW5_SELML, D8RKW9_SELML, D8RTE0_SELML, D8RWR6_SELML, D8S2X4_SELML, D8S8B5_SELML, D8S8S4_SELML, D8SI62_SELML, D8SQ29_SELML, D8SRM1_SELML, D8T0D2_SELML, D8T7H8_SELML, D8TD66_SELML -> Protein ENHANCED DISEASE RESISTANCE 2, C-terminal, and Protein-only RNase P, C-terminal
D8QUC5_SELML, D8QUV2_SELML, D8QWT0_SELML, D8R3H5_SELML, D8RKW9_SELML, D8RTE0_SELML, D8RWR6_SELML, D8S2X4_SELML, D8S8B5_SELML, D8S8S4_SELML, D8SI62_SELML, D8SQ29_SELML, D8T0D2_SELML, D8TD66_SELML -> Protein ENHANCED DISEASE RESISTANCE 2, C-terminal, and Protein-only RNase P, C-terminal
D8QWT0_SELML, D8R3H5_SELML, D8RKW9_SELML, D8S8S4_SELML, D8SI62_SELML -> Protein-only RNase P, C-terminal
D8QUC5_SELML, D8RTE0_SELML, D8RWR6_SELML, D8S2X4_SELML, D8S8B5_SELML -> Protein ENHANCED DISEASE RESISTANCE 2, C-terminal
D8QTZ2_SELML, D8QUN1_SELML, D8RJW5_SELML, D8SRM1_SELML, D8T7H8_SELML -> Protein ENHANCED DISEASE RESISTANCE 2-like, and Lipid kinase activity
D8QRQ7_SELML, D8QYP1_SELML, D8R8Z6_SELML, D8S1N9_SELML, D8S6G8_SELML, D8SQI1_SELML, D8SSX5_SELML, D8SUB6_SELML -> Programmed cell death protein 4, and Retrotransposon hot spot protein, P-loop domain
WRKY_1, WRKY_2, D8QW64_SELML, D8QWA7_SELML, D8QWP3_SELML, D8QY95_SELML, WRKY_22, WRKY_24, D8R5Y9_SELML, D8RCJ1_SELML, D8RCJ6_SELML, D8RD02_SELML, D8RD03_SELML, D8REJ1_SELML, D8REZ3_SELML, D8REZ6_SELML, WRKY_7, WRKY_8, D8RI31_SELML, D8RM70_SELML, WRKY_11, D8RPV5_SELML, D8RQM8_SELML, CSPLJ_SELML, D8RRN6_SELML, WRKY_13, D8RSQ3_SELML, D8RSQ4_SELML, D8RSS5_SELML, D8RTY3_SELML, CSPLI_SELML, D8S070_SELML, D8S0C5_SELML, WRKY_16, D8S2F5_SELML, WRKY_17, D8S9D8_SELML, D8SB12_SELML, D8SC25_SELML, D8SD61_SELML, D8SD64_SELML, D8SF06_SELML, D8SG60_SELML, WRKY_29, D8SVT9_SELML, WRKY_32, GBF_3, D8T1A1_SELML, D8TFZ0_SELML -> Mixed, incl. Expansin, and DNA binding domain
WRKY_1, WRKY_2, D8QW64_SELML, D8QWA7_SELML, D8QWP3_SELML, D8QY95_SELML, WRKY_22, WRKY_24, D8R5Y9_SELML, D8RCJ1_SELML, D8RCJ6_SELML, D8RD02_SELML, D8RD03_SELML, D8REJ1_SELML, D8REZ3_SELML, D8REZ6_SELML, WRKY_7, WRKY_8, D8RI31_SELML, D8RM70_SELML, WRKY_11, D8RRN6_SELML, WRKY_13, D8RSQ3_SELML, D8RSQ4_SELML, D8RTY3_SELML, CSPLI_SELML, D8S0C5_SELML, WRKY_16, D8S2F5_SELML, WRKY_17, D8S9D8_SELML, D8SB12_SELML, D8SC25_SELML, D8SD61_SELML, D8SD64_SELML, D8SF06_SELML, D8SG60_SELML, WRKY_29, D8SVT9_SELML, WRKY_32, GBF_3, D8T1A1_SELML, D8TFZ0_SELML -> Expansin, and DNA binding domain
WRKY_1, WRKY_2, D8QWA7_SELML, D8QY95_SELML, WRKY_22, WRKY_24, D8RCJ6_SELML, D8RD02_SELML, D8RD03_SELML, D8REZ6_SELML, WRKY_7, WRKY_8, WRKY_11, WRKY_13, D8RSQ3_SELML, D8RSQ4_SELML, D8RTY3_SELML, CSPLI_SELML, WRKY_16, WRKY_17, D8S9D8_SELML, D8SD64_SELML, D8SF06_SELML, WRKY_29, D8SVT9_SELML, WRKY_32, GBF_3, D8TFZ0_SELML -> Expansin, and DNA binding domain
WRKY_1, WRKY_2, D8QWA7_SELML, D8QY95_SELML, WRKY_22, WRKY_24, D8RCJ6_SELML, D8RD03_SELML, D8REZ6_SELML, WRKY_7, WRKY_8, WRKY_11, WRKY_13, D8RSQ3_SELML, D8RTY3_SELML, WRKY_16, WRKY_17, D8SD64_SELML, D8SF06_SELML, WRKY_29, WRKY_32, GBF_3, D8TFZ0_SELML -> DNA binding domain, and Expansin
WRKY_1, D8QWA7_SELML, D8QY95_SELML, WRKY_24, D8RD03_SELML, D8REZ6_SELML, WRKY_11, D8RSQ3_SELML, WRKY_29, WRKY_32, GBF_3 -> DNA binding domain, and Expansin
WRKY_1, D8QY95_SELML, WRKY_24, D8REZ6_SELML, GBF_3 -> G-box-binding factor-like, and DNA binding domain
WRKY_2, WRKY_22, WRKY_7, WRKY_8, D8RTY3_SELML, WRKY_17 -> Zn-cluster domain, and DNA binding domain
D8QWP3_SELML, D8R5Y9_SELML, D8REJ1_SELML, D8REZ3_SELML, D8RI31_SELML, D8RM70_SELML, D8RRN6_SELML, D8S0C5_SELML, D8S2F5_SELML, D8SB12_SELML, D8SD61_SELML, D8SG60_SELML, D8T1A1_SELML -> Mixed, incl. GTPase GIMA/IAN/Toc, and Protein EXECUTER 1/2
D8REJ1_SELML, D8REZ3_SELML, D8RI31_SELML, D8S0C5_SELML, D8SB12_SELML, D8SD61_SELML -> Protein EXECUTER 1/2, and Translocase of chloroplast Toc86/159
D8QWP3_SELML, D8R5Y9_SELML, D8RM70_SELML, D8SG60_SELML, D8T1A1_SELML -> Protein NLP, and Plastid outer membrane
D8RPV5_SELML, D8RQM8_SELML, CSPLJ_SELML, D8RSS5_SELML, D8S070_SELML -> Cobalamin binding, and Conserved hypothetical protein CHP01589, plant
D8QQU9_SELML, D8QWQ5_SELML, D8QZM4_SELML, D8R832_SELML, D8RBB7_SELML, D8RKS3_SELML, D8RLK7_SELML, D8RUI9_SELML, D8RV34_SELML, D8RWL7_SELML, D8S0R2_SELML, D8S640_SELML, D8SBD9_SELML, D8T058_SELML, D8T7I7_SELML, D8T8Z5_SELML -> Mixed, incl. tRNA N1-guanine methylation, and tRNA 4-demethylwyosine alpha-amino-alpha-carboxypropyltransferase activity
D8QPJ2_SELML, D8QQ82_SELML, D8QRC5_SELML, D8R3C5_SELML, D8R571_SELML, D8R8P8_SELML, D8RB27_SELML, D8RBN4_SELML, WRKY_5, D8RE58_SELML, D8RPW0_SELML, D8RQA3_SELML, WRKY_15, D8RXZ5_SELML, D8S3T5_SELML, D8S755_SELML, D8SI11_SELML, D8STX4_SELML, D8SU56_SELML, D8SYY1_SELML, D8T9F0_SELML, D8TB78_SELML, D8TC35_SELML, D8TDF0_SELML -> Mixed, incl. Viral life cycle, and Tripeptide transport
D8QRC5_SELML, D8R571_SELML, D8RB27_SELML, WRKY_5, D8RE58_SELML, D8RQA3_SELML, WRKY_15, D8S3T5_SELML, D8S755_SELML, D8STX4_SELML, D8SU56_SELML, D8T9F0_SELML, D8TC35_SELML, D8TDF0_SELML -> Mixed, incl. Viral life cycle, and Tripeptide transport
D8QRC5_SELML, D8R571_SELML, D8RE58_SELML, D8RQA3_SELML, WRKY_15, D8S3T5_SELML, D8STX4_SELML, D8TDF0_SELML -> Mixed, incl. Tripeptide transport, and Viral life cycle
D8QWQ5_SELML, D8QZM4_SELML, D8RBB7_SELML, D8RUI9_SELML, D8RV34_SELML, D8RWL7_SELML, D8S0R2_SELML, D8S640_SELML, D8SBD9_SELML, D8T058_SELML, D8T8Z5_SELML -> tRNA N1-guanine methylation, and tRNA 4-demethylwyosine alpha-amino-alpha-carboxypropyltransferase activity
D8RB27_SELML, WRKY_5, D8S755_SELML, D8SU56_SELML, D8T9F0_SELML, D8TC35_SELML -> Mixed, incl. LysM and putative peptidoglycan-binding domain-containing protein 1-4, and Viral life cycle
D8QPJ2_SELML, D8R3C5_SELML, D8RPW0_SELML, D8SI11_SELML, D8SYY1_SELML, D8TB78_SELML -> Viral life cycle, and ABC transporter
D8RBB7_SELML, D8RWL7_SELML, D8S0R2_SELML, D8S640_SELML, D8SBD9_SELML -> tRNA 4-demethylwyosine alpha-amino-alpha-carboxypropyltransferase activity
WRKY_3, D8QV08_SELML, D8RAP4_SELML, D8RWJ8_SELML, D8S4D8_SELML, D8T3I2_SELML -> Ethylene-responsive transcription factor, and GEM-like protein
D8QRB6_SELML, D8QU58_SELML, D8QV26_SELML, D8RCG8_SELML, D8RJI6_SELML, D8RPT3_SELML, D8RT10_SELML, D8RT20_SELML, D8RUY7_SELML, D8RVY2_SELML, D8S6W2_SELML, D8SJA5_SELML, D8T008_SELML, D8T501_SELML, D8T7D4_SELML, D8TAX3_SELML -> Mixed, incl. 14-3-3 protein, conserved site, and Pathogenesis-related protein Bet v 1 family
D8QRB6_SELML, D8QU58_SELML, D8QV26_SELML, D8RCG8_SELML, D8RJI6_SELML, D8RPT3_SELML, D8RUY7_SELML, D8S6W2_SELML, D8SJA5_SELML, D8T008_SELML, D8TAX3_SELML -> Mixed, incl. 14-3-3 protein, conserved site, and Pathogenesis-related protein Bet v 1 family
D8QU58_SELML, D8QV26_SELML, D8RCG8_SELML, D8RPT3_SELML, D8SJA5_SELML, D8TAX3_SELML -> 14-3-3 protein, conserved site, and Pathogenesis-related protein Bet v 1 family
D8RB35_SELML, D8RHH2_SELML, D8RHL2_SELML, D8T8K2_SELML, D8TG97_SELML -> Nodulin-like, and Linker histone H1/H5, domain H15
D8QML2_SELML, D8R343_SELML, D8R4E3_SELML, D8R7L6_SELML, D8RAN8_SELML, D8RF38_SELML, D8RH25_SELML, D8RKB7_SELML, D8RP31_SELML, D8RR46_SELML, D8S5Z6_SELML, D8S8F8_SELML, D8SAK4_SELML, D8SCY3_SELML, D8SH39_SELML, D8SHH8_SELML, D8SXC8_SELML, D8T5S3_SELML, D8T5S4_SELML, D8T6G2_SELML, D8T6M3_SELML -> Mixed, incl. Cell maturation, and Aldolase/RraA
D8QML2_SELML, D8R343_SELML, D8R4E3_SELML, D8RAN8_SELML, D8RKB7_SELML, D8RR46_SELML, D8S5Z6_SELML, D8SH39_SELML, D8SHH8_SELML, D8T5S3_SELML, D8T5S4_SELML -> Cell maturation, and Polysaccharide biosynthesis
